Organism: Danio rerio

Inferred computationally, by protein orthology, from the curated human pathway; names of forms and residue numbers follow that pathway's proteins.

Steps:

1. ADRA2A,B,C bind ADR,NAd
ADRA2A,B,C [plasma membrane] + ADR, NAd [extracellular region] => ADRA2A,B,C:ADR,NAd [plasma membrane]
Where:
  ADRA2A,B,C = any of ADRA2A, ADRA2B, ADRA2C
  ADR, NAd = any of ADR, NAd
  ADR = (R)-adrenaline(1+)
  NAd = (R)-noradrenaline(1+)
  ADRA2A,B,C:ADR,NAd = complex of ADRA2A,B,C, ADR, NAd
Evidence (PubMed): 8396931, 2823383, 2172775

Participating genes (3): adra2a, adra2b, adra2c

These steps make up the pathway: Adrenaline signalling through Alpha-2 adrenergic receptor
Reactome R-DRE-392023; GO: platelet activation (GO:0030168)

Part of: Platelet Aggregation (Plug Formation)

Evidence (PubMed): 10636873, 8099279, 2823383